Aromatic amino acid biosynthesis in Synechococcus elongatus PCC 7942 FACHB-805

Genome GCF_000012525.1 (Cyanobacteriota); 17 of 23 orthologous groups present.

- AroG1, 3-deoxy-D-arabino-heptulosonate 7-phosphate (DAHP) synthase (COG0722; EC 2.5.1.54): SYNPCC7942_RS12690 (WP_011243915.1, 354 aa)
  D-erythrose 4-phosphate + phosphoenolpyruvate + H2O = 7-phospho-2-dehydro-3-deoxy-D-arabino-heptonate + phosphate
- AroB, 3-dehydroquinate synthetase (COG0337; EC 4.2.3.4): SYNPCC7942_RS02670 (WP_011243308.1, 368 aa)
  7-phospho-2-dehydro-3-deoxy-D-arabino-heptonate = 3-dehydroquinate + phosphate
- AroQ, 3-dehydroquinate dehydratase (COG0757; EC 4.2.1.10): SYNPCC7942_RS04705 (WP_011242939.1, 149 aa)
  3-dehydroquinate = 3-dehydroshikimate + H2O
- AroE, Shikimate 5-dehydrogenase (COG0169; EC 1.1.1.25): SYNPCC7942_RS12540 (WP_011243947.1, 288 aa)
  shikimate + NADP(+) = 3-dehydroshikimate + NADPH + H(+)
- AroK, Shikimate kinase (COG0703; EC 2.7.1.71): SYNPCC7942_RS04605 (WP_011242958.1, 190 aa)
  shikimate + ATP = 3-phosphoshikimate + ADP + H(+)
- AroA, 5-enolpyruvylshikimate-3-phosphate synthase (COG0128; EC 2.5.1.19): SYNPCC7942_RS01180 (WP_011243593.1, 448 aa)
  3-phosphoshikimate + phosphoenolpyruvate = 5-O-(1-carboxyvinyl)-3-phosphoshikimate + phosphate
- AroC, Chorismate synthase (COG0082; EC 4.2.3.5): SYNPCC7942_RS01075 (WP_011377497.1, 362 aa)
  5-O-(1-carboxyvinyl)-3-phosphoshikimate = chorismate + phosphate
- AroH, Chorismate mutase AroH (COG4401; EC 5.4.99.5): SYNPCC7942_RS09720 (WP_011244489.1, 130 aa)
  chorismate = prephenate
- PheA2, Prephenate dehydratase (COG0077; EC 4.2.1.51): SYNPCC7942_RS04540 (WP_011377776.1, 291 aa)
  prephenate + H(+) = 3-phenylpyruvate + CO2 + H2O
- TyrA, Prephenate dehydrogenase (COG0287; EC 1.3.1.12): SYNPCC7942_RS03380 (WP_039755844.1, 278 aa)
  prephenate + NAD(+) = 3-(4-hydroxyphenyl)pyruvate + CO2 + NADH
- TrpE, Anthranilate/para-aminobenzoate synthases component I (COG0147): SYNPCC7942_RS05145 (WP_011377825.1, 517 aa), SYNPCC7942_RS06820 (WP_011377990.1, 465 aa)
- PabA, Anthranilate/para-aminobenzoate synthase component II (glutamine amidotransferase) (COG0512): SYNPCC7942_RS02040 (WP_011243427.1, 200 aa)
- TrpD, Anthranilate phosphoribosyltransferase glycosyltransferase domain (COG0547; EC 2.4.2.18): SYNPCC7942_RS04805 (WP_011377796.1, 353 aa), SYNPCC7942_RS10765 (WP_011378328.1, 348 aa)
  N-(5-phospho-beta-D-ribosyl)anthranilate + diphosphate = 5-phospho-alpha-D-ribose 1-diphosphate + anthranilate
- TrpF, Phosphoribosylanthranilate isomerase (COG0135; EC 5.3.1.24): SYNPCC7942_RS02080 (WP_011377568.1, 217 aa)
  N-(5-phospho-beta-D-ribosyl)anthranilate = 1-(2-carboxyphenylamino)-1-deoxy-D-ribulose 5-phosphate
- TrpC, Indole-3-glycerol phosphate synthase (COG0134; EC 4.1.1.48): SYNPCC7942_RS06130 (WP_011242666.1, 295 aa)
  1-(2-carboxyphenylamino)-1-deoxy-D-ribulose 5-phosphate + H(+) = (1S,2R)-1-C-(indol-3-yl)glycerol 3-phosphate + CO2 + H2O
- TrpA, Tryptophan synthase alpha chain (COG0159; EC 4.2.1.20): SYNPCC7942_RS02095 (WP_011243417.1, 266 aa)
  (1S,2R)-1-C-(indol-3-yl)glycerol 3-phosphate + L-serine = D-glyceraldehyde 3-phosphate + L-tryptophan + H2O
- TrpB, Tryptophan synthase beta chain (COG0133; EC 4.2.1.20): SYNPCC7942_RS10880 (WP_196794078.1, 403 aa)
  (1S,2R)-1-C-(indol-3-yl)glycerol 3-phosphate + L-serine = D-glyceraldehyde 3-phosphate + L-tryptophan + H2O
Not found in this genome: AroGA (COG2876), AroG2 (COG3200), AroD (COG0710), AroK2 (COG1685), PheA (COG1605), TrpB2 (COG1350)
